Pentose and glucuronate interconversions - Crocodylus porosus (Australian saltwater crocodile)
KEGG pathway cpoo00040
Organism: Crocodylus porosus (Australian saltwater crocodile) (Eukaryotes > Animals > Reptiles > Crocodylia)
Projected from a reference pathway through KEGG orthologs, so not all of it need apply to this organism.
Class: Metabolism > Carbohydrate metabolism

Glucuronate pathway (uronate pathway) (module M00014, complete in this genome):
1. UDP-glucose <=> UDP-glucuronate. UDP-glucose + H2O + 2 NAD+ <=> UDP-glucuronate + 2 NADH + 2 H+ (R00286, EC 1.1.1.22). Catalysed by UDPglucose 6-dehydrogenase: 109309896, UGDH (109322206).
2. UDP-glucuronate <=> beta-D-Glucuronoside. UDP-glucuronate + ROH <=> UDP + beta-D-Glucuronoside (R01383, EC 2.4.1.17). Catalysed by glucuronosyltransferase: 109309434, 109322537.
3. beta-D-Glucuronoside => D-Glucuronate. H2O + beta-D-Glucuronoside <=> D-Glucuronate + Alcohol (R01478, EC 3.2.1.31). Catalysed by beta-glucuronidase: GUSB (109317061); klotho: KL (109306598).
4. D-Glucuronate <=> L-Gulonate. L-Gulonate + NADP+ <=> D-Glucuronate + NADPH + H+ (R01481, EC 1.1.1.2). Catalysed by alcohol dehydrogenase (NADP+): AKR1A1 (109307418).
5. L-Gulonate <=> 3-Dehydro-L-gulonate. L-Gulonate + NAD+ <=> 3-Dehydro-L-gulonate + NADH + H+ (R02640, EC 1.1.1.45). Catalysed by L-gulonate 3-dehydrogenase: CRYL1 (109306668).
6. 3-Dehydro-L-gulonate <=> L-Xylulose. Reaction R01905. No gene is listed for this step.
7. L-Xylulose <=> Xylitol. Xylitol + NADP+ <=> L-Xylulose + NADPH + H+ (R01904, EC 1.1.1.10). Catalysed by L-xylulose reductase: DCXR (109324503).
8. Xylitol <=> D-Xylulose. Xylitol + NAD+ <=> D-Xylulose + NADH + H+ (R01896, EC 1.1.1.14). Catalysed by L-iditol 2-dehydrogenase: SORD (109308807).
9. D-Xylulose <=> D-Xylulose 5-phosphate. ATP + D-Xylulose <=> ADP + D-Xylulose 5-phosphate (R01639, EC 2.7.1.17). Catalysed by xylulokinase: XYLB (109323275).

Further reactions:
  D-Glucose 1-phosphate => UDP-glucose. UTP + D-Glucose 1-phosphate <=> Diphosphate + UDP-glucose (R00289, EC 2.7.7.9). Catalysed by UTP--glucose-1-phosphate uridylyltransferase: UGP2 (109319552).
  Xylitol <=> D-Xylose. Xylitol + NADP+ <=> D-Xylose + NADPH + H+ (R01431, EC 1.1.1.21). Catalysed by aldehyde reductase: 109316062, 109316434, 109316439, 109316440.
  D-Xylose => D-Xylonolactone. D-Xylose + NADP+ <=> D-Xylonolactone + NADPH + H+ (R01430, EC 1.1.1.179). Catalysed by dihydrodiol dehydrogenase / D-xylose 1-dehydrogenase (NADP): DHDH (109320820).
  D-Ribulose 5-phosphate <=> D-Xylulose 5-phosphate (R01529, EC 5.1.3.1). Catalysed by ribulose-phosphate 3-epimerase: RPE (109322611).
  D-Ribulose <=> D-Ribulose 5-phosphate. ATP + D-Ribulose <=> ADP + D-Ribulose 5-phosphate (R01526, EC 2.7.1.47). Catalysed by D-ribulokinase: FGGY (109307536).
  L-Arabitol <=> L-Arabinose. L-Arabitol + NAD+ <=> L-Arabinose + NADH + H+ (R01758, EC 1.1.1.21). Catalysed by aldehyde reductase: 109316062, 109316434, 109316439, 109316440.
  L-Arabitol <=> L-Arabinose. L-Arabitol + NADP+ <=> L-Arabinose + NADPH + H+ (R01759, EC 1.1.1.21). Catalysed by aldehyde reductase: 109316062, 109316434, 109316439, 109316440.
  D-Ribitol 5-phosphate <=> CDP-ribitol. CTP + D-Ribitol 5-phosphate <=> Diphosphate + CDP-ribitol (R02921, EC 2.7.7.40). Catalysed by D-ribitol-5-phosphate cytidylyltransferase: CRPPA (109309368).

Compounds on the reference map, across all species:
Pyruvate; 2-Oxoglutarate; UDP-glucose; D-Glucose 1-phosphate; Glycerone phosphate; Glycerol; UDP-glucuronate; D-Xylose; D-Glucuronate; D-Ribulose 5-phosphate; 2-Dehydro-3-deoxy-D-gluconate; D-Arabinose; D-Xylulose 5-phosphate; L-Arabinose; Glycolaldehyde; D-Ribulose; D-Xylulose; L-Xylulose; D-Galacturonate; Xylitol; 2,5-Dioxopentanoate; Pectate; Ribitol; D-Lyxose; D-Xylonate; L-Ribulose; D-Mannonate; L-Arabitol; D-Tagaturonate; 3-Dehydro-L-gulonate; Pectin; CDP-ribitol; L-Gulonate; D-Altronate; D-Fructuronate; D-Ribitol 5-phosphate; L-Ribulose 5-phosphate; L-Lyxose; D-Arabitol; D-Xylonolactone; Digalacturonate; L-Glyceraldehyde; D-Xylono-1,4-lactone; beta-D-Glucuronoside; L-Xylulose 5-phosphate; 2-Dehydro-3-deoxy-D-xylonate; 5-Dehydro-4-deoxy-D-glucuronate; (4S)-4,6-Dihydroxy-2,5-dioxohexanoate; (4R,5S)-4,5,6-Trihydroxy-2,3-dioxohexanoate; D-Glucuronate 1-phosphate; L-Xylonate; L-Lyxonate; 4-(4-Deoxy-alpha-D-gluc-4-enuronosyl)-D-galacturonate; L-Xylulose 1-phosphate; 3-Dehydro-L-gulonate 6-phosphate; L-Galactonate; 2-Dehydro-3-deoxy-L-galactonate; 3,6-Anhydro-alpha-L-galactopyranose; 3,6-Anhydro-L-galactonate; D-Ribulose 1-phosphate; 4-Deoxy-L-threo-hex-4-enopyranuronate

Modules complete in this genome:
  Ascorbate biosynthesis, animals, glucose-1P => ascorbate (M00129)
  Glucuronate pathway (uronate pathway) (M00014)

Related pathways:
  Glycolysis / Gluconeogenesis; Citrate cycle (TCA cycle); Pentose phosphate pathway; Galactose metabolism; Ascorbate and aldarate metabolism; Amino sugar and nucleotide sugar metabolism; Glycerolipid metabolism; Inositol phosphate metabolism; Riboflavin metabolism
